# Lipopolysaccharide biosynthesis - Methylobacterium organophilum
KEGG pathway mog00540
Organism: Methylobacterium organophilum (Prokaryotes > Bacteria > Alphaproteobacteria > Methylobacterium)
Genes are placed on KEGG's reference pathway by orthology. The organism may not use every step.
Class: Metabolism > Glycan biosynthesis and metabolism

KDO2-lipid A biosynthesis, Raetz pathway, LpxL-LpxM type (module M00060, partly present)
Step 1: UDP-N-acetyl-alpha-D-glucosamine => UDP-3-O-(3-hydroxytetradecanoyl)-N-acetylglucosamine. (3R)-3-Hydroxytetradecanoyl-[acyl-carrier protein] + UDP-N-acetyl-alpha-D-glucosamine <=> Acyl-carrier protein + UDP-3-O-(3-hydroxytetradecanoyl)-N-acetylglucosamine (R04567, EC 2.3.1.129). Catalysed by UDP-N-acetylglucosamine acyltransferase: lpxA (MMB17_24590).
Step 2: UDP-3-O-(3-hydroxytetradecanoyl)-N-acetylglucosamine => UDP-3-O-(3-hydroxytetradecanoyl)-D-glucosamine. UDP-3-O-(3-hydroxytetradecanoyl)-N-acetylglucosamine + H2O <=> UDP-3-O-(3-hydroxytetradecanoyl)-D-glucosamine + Acetate (R04587, EC 3.5.1.108). Catalysed by UDP-3-O-[3-hydroxymyristoyl] N-acetylglucosamine deacetylase: lpxC (MMB17_11035), MMB17_21175.
Step 3: UDP-3-O-(3-hydroxytetradecanoyl)-D-glucosamine => UDP-2,3-bis(3-hydroxytetradecanoyl)glucosamine. UDP-3-O-(3-hydroxytetradecanoyl)-D-glucosamine + (3R)-3-Hydroxytetradecanoyl-[acyl-carrier protein] <=> UDP-2,3-bis(3-hydroxytetradecanoyl)glucosamine + Acyl-carrier protein (R04550, EC 2.3.1.191). Catalysed by UDP-3-O-[3-hydroxymyristoyl] glucosamine N-acyltransferase: lpxD (MMB17_10565).
Step 4: UDP-2,3-bis(3-hydroxytetradecanoyl)glucosamine => Lipid X. UDP-2,3-bis(3-hydroxytetradecanoyl)glucosamine + H2O <=> UMP + Lipid X (R04549, EC 3.6.1.54). Catalysed by UDP-2,3-diacylglucosamine hydrolase: lpxI (MMB17_24585).
Step 5: UDP-2,3-bis(3-hydroxytetradecanoyl)glucosamine + Lipid X => Lipid A disaccharide. UDP-2,3-bis(3-hydroxytetradecanoyl)glucosamine + Lipid X <=> UDP + Lipid A disaccharide (R04606, EC 2.4.1.182). Catalysed by lipid-A-disaccharide synthase: lpxB (MMB17_24580).
Step 6: Lipid A disaccharide => 2,3,2'3'-Tetrakis(3-hydroxytetradecanoyl)-D-glucosaminyl-1,6-beta-D-glucosamine 1,4'-bisphosphate. ATP + Lipid A disaccharide <=> ADP + 2,3,2'3'-Tetrakis(3-hydroxytetradecanoyl)-D-glucosaminyl-1,6-beta-D-glucosamine 1,4'-bisphosphate (R04657, EC 2.7.1.130). Catalysed by tetraacyldisaccharide 4'-kinase: lpxK (MMB17_16950).
Step 7: 2,3,2'3'-Tetrakis(3-hydroxytetradecanoyl)-D-glucosaminyl-1,6-beta-D-glucosamine 1,4'-bisphosphate => 3-Deoxy-D-manno-octulosonyl-lipid IV(A). 2,3,2'3'-Tetrakis(3-hydroxytetradecanoyl)-D-glucosaminyl-1,6-beta-D-glucosamine 1,4'-bisphosphate + CMP-3-deoxy-D-manno-octulosonate <=> 3-Deoxy-D-manno-octulosonyl-lipid IV(A) + CMP (R04658, EC 2.4.99.12). Catalysed by 3-deoxy-D-manno-octulosonic-acid transferase: MMB17_16955.
Step 8: 3-Deoxy-D-manno-octulosonyl-lipid IV(A) => KDO2-lipid IVA. 3-Deoxy-D-manno-octulosonyl-lipid IV(A) + CMP-3-deoxy-D-manno-octulosonate <=> KDO2-lipid IVA + CMP (R05074, EC 2.4.99.13). Catalysed by 3-deoxy-D-manno-octulosonic-acid transferase: MMB17_16955.
Step 9: KDO2-lipid IVA => Lauroyl-KDO2-lipid IV(A). Dodecanoyl-[acyl-carrier protein] + KDO2-lipid IVA <=> Lauroyl-KDO2-lipid IV(A) + Acyl-carrier protein (R05146, EC 2.3.1.241). Catalysed by Kdo2-lipid IVA lauroyltransferase/acyltransferase: MMB17_03255.
Step 10: Lauroyl-KDO2-lipid IV(A) => KDO2-lipid A. Reaction R05075. No gene is listed for this step.

Further reactions
  Lipid IVB => Deacyl-lipid IVB. Lipid IVB + H2O <=> Deacyl-lipid IVB + (R)-3-Hydroxymyristic acid (R12198, EC 3.1.1.-). Catalysed by lipid A 3-O-deacylase: MMB17_01660.
  2,3,2'3'-Tetrakis(3-hydroxytetradecanoyl)-D-glucosaminyl-1,6-beta-D-glucosamine 1,4'-bisphosphate => Deacyl-lipid IVA. 2,3,2'3'-Tetrakis(3-hydroxytetradecanoyl)-D-glucosaminyl-1,6-beta-D-glucosamine 1,4'-bisphosphate + H2O <=> Deacyl-lipid IVA + (R)-3-Hydroxymyristic acid (R12199, EC 3.1.1.-). Catalysed by lipid A 3-O-deacylase: MMB17_01660.
  Octadecanoyl-[acyl-carrier protein] + H. pylori KDO2-lipid IVA <=> Stearoyl-KDO2-lipid IVA + Acyl-carrier protein (R12193, EC 2.3.1.-). Catalysed by Kdo2-lipid IVA lauroyltransferase/acyltransferase: MMB17_03255.
  3-Deoxy-D-manno-octulosonyl-lipid IV(A) + CMP-3-deoxy-D-manno-octulosonate <=> Di[3-deoxy-D-manno-octulosonyl]-lipid IV(A) + CMP (R06285, EC 2.4.99.13). Catalysed by 3-deoxy-D-manno-octulosonic-acid transferase: MMB17_16955.
